# Escherichia fergusonii RHB33-C07

Carbohydrate-active enzymes of this genome, by CAZy family (locus or protein name [GenBank protein]).
Taxonomy ID: 564
Lineage: cellular organisms; Bacteria; Pseudomonadati; Pseudomonadota; Gammaproteobacteria; Enterobacterales; Enterobacteriaceae; Escherichia
Glycoside Hydrolases (GH) in 43 proteins; GlycosylTransferases (GT) in 48 proteins; Carbohydrate Esterases (CE) in 5 proteins; Carbohydrate-Binding Modules (CBM) in 8 proteins

GH1 (4): HVZ09_05420 (AscB) [QME62271.1]; HVZ09_17720 (BglA) [QME64498.1]; HVZ09_00205 [QME61323.1]; HVZ09_22820 (BglB) [QME65403.1]
GH2 (1): HVZ09_16745 [QME64317.1]
GH3 (2): HVZ09_12615 (NagZ) [QME63590.1]; HVZ09_14620 (BglX) [QME63933.1]
GH4 (2): HVZ09_00105 [QME61304.1]; HVZ09_10220 (CelF) [QME63151.1]
GH8 (1): HVZ09_21620 (BcsZ) [QME65190.1]
GH13 (3): HVZ09_02540 (TreC) [QME61743.1]; HVZ09_21855 (MalS) [QME65234.1]; HVZ09_09085 (AmyA) [QME62943.1]
GH23 (5): HVZ09_03375 (SltY) [QME61895.1]; HVZ09_06195 (MltF) [QME62404.1]; HVZ09_18060 (MltC) [QME65580.1]; HVZ09_12315 (EmtA) [QME63535.1]; HVZ09_05185 [QME62229.1]
GH23+CBM50+CBM50 (1): HVZ09_04580 (MltD) [QME62119.1]
GH24 (3): HVZ09_13375 [QME63728.1]; HVZ09_03115 [QME61848.1]; HVZ09_16975 (RrrD) [QME64361.1]
GH25 (1): HVZ09_14455 [QME63904.1]
GH31 (1): HVZ09_00255 (YicI) [QME61331.1]
GH37 (2): HVZ09_12300 [QME63532.1]; HVZ09_21555 (TreF) [QME65177.1]
GH38 (1): HVZ09_15380 (MngB) [QME64069.1]
GH73 (1): HVZ09_12735 (FlgJ) [QME63613.1]
GH77 (1): HVZ09_20980 (MalQ) [QME65072.1]
GH102 (1): HVZ09_04670 (MltA) [QME62133.1]
GH103 (1): HVZ09_05470 (MltB) [QME62281.1]
GH108 (1): HVZ09_09880 [QME63088.1]
GH186 (2): HVZ09_12895 (MdoG) [QME65528.1]; HVZ09_11080 [QME63307.1]
GHnc (5): HVZ09_24265 [QME65849.1]; HVZ09_23525 [QME65709.1]; HVZ09_21850 [QME65233.1]; HVZ09_18360 [QME64606.1]; HVZ09_12660 (YceG) [QME63598.1]
GT2 (10): HVZ09_14115 [QME63843.1]; HVZ09_06585 [QME62471.1]; HVZ09_14235 (WcaA) [QME63865.1]; HVZ09_14215 (WcaE) [QME63861.1]; HVZ09_12890 (MdoH) [QME63639.1]; HVZ09_22050 [QME65272.1]; HVZ09_21340 [QME65139.1]; HVZ09_21630 (BcsA) [QME65192.1]; HVZ09_09060 (BcsA) [QME62939.1]; HVZ09_07855 (ArnC) [QME62712.1]
GT4 (10): HVZ09_14160 (WcaL) [QME63851.1]; HVZ09_14190 (WcaI) [QME63857.1]; HVZ09_14100 [QME63840.1]; HVZ09_00510 (WaaB) [QME61377.1]; HVZ09_00495 (RfaG) [QME61375.1]; HVZ09_14105 [QME63841.1]; HVZ09_23105 [QME65647.1]; HVZ09_13085 [QME63673.1]; HVZ09_14120 (fragment) [QME65545.1]; HVZ09_00535 [QME61382.1]
GT5 (1): HVZ09_21085 (GlgA) [QME65090.1]
GT8 (2): HVZ09_00520 (RfaJ) [QME61379.1]; HVZ09_00515 (WaaO) [QME61378.1]
GT9 (3): HVZ09_00545 (RfaC) [QME61384.1]; HVZ09_00550 (RfaF) [QME61385.1]; HVZ09_00490 (RfaQ) [QME61374.1]
GT19 (1): HVZ09_04430 (LpxB) [QME62095.1]
GT20 (1): HVZ09_08900 (OtsA) [QME62907.1]
GT26 (1): HVZ09_22460 (RffM) [QME65341.1]
GT28 (1): HVZ09_03980 (MurG) [QME62010.1]
GT30 (1): HVZ09_00485 (WaaA) [QME61373.1]
GT35 (2): HVZ09_20985 (MalP) [QME65073.1]; HVZ09_21080 (GlgP) [QME65089.1]
GT51 (4): HVZ09_20030 (MtgA) [QME64896.1]; HVZ09_04265 (MrcB) [QME62064.1]; HVZ09_20870 (MrcA) [QME65050.1]; HVZ09_06695 (PbpC) [QME62493.1]
GT56 (1): HVZ09_22470 (RffT) [QME65343.1]
GT73 (1): HVZ09_00530 (WaaZ) [QME61381.1]
GT83 (1): HVZ09_07840 (ArnT) [QME62709.1]
GT107+GT107 (1): HVZ09_18520 [QME64634.1]
GT119 (2): HVZ09_03975 (FtsW) [QME62009.1]; HVZ09_15890 (MrdB) [QME65565.1]
GT120 (1): HVZ09_22465 (WzyE) [QME65342.1]
GT121 (1): HVZ09_00540 (RfaL) [QME61383.1]
GTnc (3): HVZ09_18535 [QME64637.1]; HVZ09_17375 (NrfB) [QME64436.1]; HVZ09_14225 (WcaC) [QME63863.1]
CE4+GH153 (1): HVZ09_13015 (PgaB) [QME63662.1]
CE8 (1): HVZ09_15195 [QME64041.1]
CE9 (2): HVZ09_02710 (NagA) [QME61774.1]; HVZ09_15695 (NagA) [QME64125.1]
CE11 (1): HVZ09_04010 (LpxC) [QME62016.1]
CBM34+GH13 (1): HVZ09_16580 (MalZ) [QME64285.1]
CBM48+GH13 (2): HVZ09_21095 (GlgX) [QME65092.1]; HVZ09_21100 (GlgB) [QME65093.1]
CBM50 (4): HVZ09_17575 [QME64469.1]; HVZ09_04975 (NlpD) [QME62190.1]; HVZ09_05660 (KbP) [QME62314.1]; HVZ09_09355 (MepM) [QME62992.1]